# Inositol phosphate metabolism - Pogona vitticeps (central bearded dragon)
KEGG pathway pvt00562
Organism: Pogona vitticeps (central bearded dragon) (Eukaryotes > Animals > Reptiles > Squamata)
Genes are placed on KEGG's reference pathway by orthology. The organism may not use every step.
Class: Metabolism > Carbohydrate metabolism

[Inositol phosphate metabolism, PI=> PIP2 => Ins(1,4,5)P3 => Ins(1,3,4,5)P4 (module M00130, complete in this genome)]
1. 1-Phosphatidyl-D-myo-inositol => 1-Phosphatidyl-1D-myo-inositol 4-phosphate. ATP + 1-Phosphatidyl-D-myo-inositol <=> ADP + 1-Phosphatidyl-1D-myo-inositol 4-phosphate (R03361, EC 2.7.1.67). Catalysed by phosphatidylinositol 4-kinase A: PI4KA (110070013); phosphatidylinositol 4-kinase type 2: PI4K2B (110072271), PI4K2A (110089170); phosphatidylinositol 4-kinase B: PI4KB (110081440).
2. 1-Phosphatidyl-1D-myo-inositol 4-phosphate => 1-Phosphatidyl-D-myo-inositol 4,5-bisphosphate. ATP + 1-Phosphatidyl-1D-myo-inositol 4-phosphate <=> ADP + 1-Phosphatidyl-D-myo-inositol 4,5-bisphosphate (R03469, EC 2.7.1.68). Catalysed by 1-phosphatidylinositol-4-phosphate 5-kinase: PIP5K1C (110072667), PIP5K1A (110081456), PIP5K1B (110085457); phosphatidylinositol-4-phosphate 5-kinase-like protein 1: PIP5KL1 (110078836).
3. 1-Phosphatidyl-D-myo-inositol 4,5-bisphosphate => D-myo-Inositol 1,4,5-trisphosphate. 1-Phosphatidyl-D-myo-inositol 4,5-bisphosphate + H2O <=> D-myo-Inositol 1,4,5-trisphosphate + 1,2-Diacyl-sn-glycerol (R03435, EC 3.1.4.11). Catalysed by phosphatidylinositol phospholipase C, gamma-1: 110070157, PLCG1 (110076765); phosphatidylinositol phospholipase C, delta: PLCD4 (110078238), PLCD3 (110081386), PLCD1 (110085836); phosphatidylinositol phospholipase C, beta: PLCB2 (110080121), PLCB3 (110083359), PLCB4 (110087369), PLCB1 (110087370); phosphatidylinositol phospholipase C, gamma-2: PLCG2 (110085508); phosphatidylinositol phospholipase C, epsilon: PLCE1 (110084128); phosphatidylinositol phospholipase C, zeta: PLCZ1 (110084670), 110084675; phosphatidylinositol phospholipase C, eta: PLCH1 (110073082), PLCH2 (110088234).
4. D-myo-Inositol 1,4,5-trisphosphate => 1D-myo-Inositol 1,3,4,5-tetrakisphosphate. ATP + D-myo-Inositol 1,4,5-trisphosphate <=> ADP + 1D-myo-Inositol 1,3,4,5-tetrakisphosphate (R03433, EC 2.7.1.127). Catalysed by 1D-myo-inositol-triphosphate 3-kinase: 110071116, ITPKC (110075624), ITPKA (110079032), ITPKB (110087554).

[Inositol phosphate metabolism, Ins(1,3,4,5)P4 => Ins(1,3,4)P3 => myo-inositol (module M00131, complete in this genome)]
1. 1D-myo-Inositol 1,3,4,5-tetrakisphosphate => 1D-myo-Inositol 1,3,4-trisphosphate. 1D-myo-Inositol 1,3,4,5-tetrakisphosphate + H2O <=> 1D-myo-Inositol 1,3,4-trisphosphate + Orthophosphate (R03430, EC 3.1.3.56). Catalysed by inositol polyphosphate 5-phosphatase INPP5A: INPP5A (110079716); inositol polyphosphate 5-phosphatase INPP5J/K: INPP5J (110082915), INPP5K (110084312).
2. 1D-myo-Inositol 1,3,4-trisphosphate => D-myo-Inositol 3,4-bisphosphate. 1D-myo-Inositol 1,3,4-trisphosphate + H2O <=> D-myo-Inositol 3,4-bisphosphate + Orthophosphate (R03427, EC 3.1.3.57). Catalysed by inositol polyphosphate 1-phosphatase: INPP1 (110074857).
3. D-myo-Inositol 3,4-bisphosphate => 1D-myo-Inositol 3-phosphate. D-myo-Inositol 3,4-bisphosphate + H2O <=> 1D-myo-Inositol 3-phosphate + Orthophosphate (R04372, EC 3.1.3.66). Catalysed by inositol polyphosphate-4-phosphatase: INPP4B (110073639), INPP4A (110087729).
4. 1D-myo-Inositol 3-phosphate => myo-Inositol. 1D-myo-Inositol 3-phosphate + H2O <=> myo-Inositol + Orthophosphate (R01187, EC 3.1.3.25). Catalysed by myo-inositol-1(or 4)-monophosphatase: IMPA1 (110075887), IMPA2 (110078901).

[Inositol phosphate metabolism, Ins(1,3,4)P3 => phytate (module M00132, complete in this genome)]
1. 1D-myo-Inositol 1,3,4-trisphosphate => 1D-myo-Inositol 1,3,4,6-tetrakisphosphate. ATP + 1D-myo-Inositol 1,3,4-trisphosphate <=> ADP + 1D-myo-Inositol 1,3,4,6-tetrakisphosphate (R03429, EC 2.7.1.159). Catalysed by inositol-1,3,4-trisphosphate 5/6-kinase / inositol-tetrakisphosphate 1-kinase: ITPK1 (110083634).
2. 1D-myo-Inositol 1,3,4,6-tetrakisphosphate => 1D-myo-Inositol 1,3,4,5,6-pentakisphosphate. ATP + 1D-myo-Inositol 1,3,4,6-tetrakisphosphate <=> ADP + 1D-myo-Inositol 1,3,4,5,6-pentakisphosphate (R03478, EC 2.7.1.140). Catalysed by inositol-polyphosphate multikinase: IPMK (110073675).
3. 1D-myo-Inositol 1,3,4,5,6-pentakisphosphate => Phytic acid. Phytic acid + ADP <=> 1D-myo-Inositol 1,3,4,5,6-pentakisphosphate + ATP (R05202, EC 2.7.1.158). Catalysed by inositol-pentakisphosphate 2-kinase: IPPK (110085973).

[Further reactions]
- 1-Phosphatidyl-D-myo-inositol => Inositol 1-phosphate. 1-Phosphatidyl-D-myo-inositol + H2O <=> Inositol 1-phosphate + 1,2-Diacyl-sn-glycerol (R03332, EC 3.1.4.11, 4.6.1.13). Catalysed by phosphatidylinositol phospholipase C, gamma-1: 110070157, PLCG1; 1-phosphatidylinositol phosphodiesterase: 110071763; phosphatidylinositol phospholipase C, delta: PLCD4, PLCD3, PLCD1; phosphatidylinositol phospholipase C, beta: PLCB2, PLCB3, PLCB4, PLCB1; phosphatidylinositol phospholipase C, gamma-2: PLCG2; phosphatidylinositol phospholipase C, epsilon: PLCE1; phosphatidylinositol phospholipase C, zeta: PLCZ1, 110084675; phosphatidylinositol phospholipase C, eta: PLCH1, PLCH2.
- Inositol 1-phosphate => myo-Inositol. Inositol 1-phosphate + H2O <=> myo-Inositol + Orthophosphate (R01185, EC 3.1.3.25). Catalysed by myo-inositol-1(or 4)-monophosphatase: IMPA1, IMPA2.
- 3-Oxopropanoate => Acetyl-CoA. 3-Oxopropanoate + CoA + NAD+ <=> Acetyl-CoA + CO2 + NADH + H+ (R00705, EC 1.2.1.18, 1.2.1.27). Catalysed by malonate-semialdehyde dehydrogenase (acetylating) / methylmalonate-semialdehyde dehydrogenase: ALDH6A1 (110086370).
- 3-Oxopropanoate => Acetyl-CoA. 3-Oxopropanoate + CoA + NADP+ <=> Acetyl-CoA + CO2 + NADPH + H+ (R00706, EC 1.2.1.18). Catalysed by malonate-semialdehyde dehydrogenase (acetylating) / methylmalonate-semialdehyde dehydrogenase: ALDH6A1.
- Glycerone phosphate => D-Glyceraldehyde 3-phosphate. D-Glyceraldehyde 3-phosphate <=> Glycerone phosphate (R01015, EC 5.3.1.1). Catalysed by triosephosphate isomerase (TIM): TPI1 (110084658).
- myo-Inositol => D-Glucuronate. myo-Inositol + Oxygen <=> D-Glucuronate + H2O (R01184, EC 1.13.99.1). Catalysed by inositol oxygenase: MIOX (110070278).
- myo-Inositol => 1-Phosphatidyl-D-myo-inositol. CDP-diacylglycerol + myo-Inositol <=> CMP + 1-Phosphatidyl-D-myo-inositol (R01802, EC 2.7.8.11). Catalysed by CDP-diacylglycerol--inositol 3-phosphatidyltransferase: CDIPT (110081835).
- 1-Phosphatidyl-D-myo-inositol => 1-Phosphatidyl-1D-myo-inositol 3-phosphate. ATP + 1-Phosphatidyl-D-myo-inositol <=> ADP + 1-Phosphatidyl-1D-myo-inositol 3-phosphate (R03362, EC 2.7.1.137, 2.7.1.154). Catalysed by phosphatidylinositol 3-kinase: PIK3C3 (110091014); phosphatidylinositol-4-phosphate 3-kinase: PIK3C2B (110079700), PIK3C2A (110083988).
- 1-Phosphatidyl-1D-myo-inositol 3-phosphate => 1-Phosphatidyl-D-myo-inositol. 1-Phosphatidyl-1D-myo-inositol 3-phosphate + H2O <=> 1-Phosphatidyl-D-myo-inositol + Orthophosphate (R03363, EC 3.1.3.64, 3.1.3.67). Catalysed by myotubularin: MTM1 (110082985); phosphatidylinositol-3,4,5-trisphosphate 3-phosphatase and dual-specificity protein phosphatase PTEN: PTEN (110083120).
- Phosphatidylinositol-3,4,5-trisphosphate => 1-Phosphatidyl-D-myo-inositol 4,5-bisphosphate. Phosphatidylinositol-3,4,5-trisphosphate + H2O <=> 1-Phosphatidyl-D-myo-inositol 4,5-bisphosphate + Orthophosphate (R04513, EC 3.1.3.67). Catalysed by phosphatidylinositol-3,4,5-trisphosphate 3-phosphatase and dual-specificity protein phosphatase PTEN: PTEN.
- 1-Phosphatidyl-D-myo-inositol 4,5-bisphosphate => 1-Phosphatidyl-1D-myo-inositol 4-phosphate. 1-Phosphatidyl-D-myo-inositol 4,5-bisphosphate + H2O <=> 1-Phosphatidyl-1D-myo-inositol 4-phosphate + Orthophosphate (R04404, EC 3.1.3.36). Catalysed by inositol polyphosphate 5-phosphatase INPP5B/F: INPP5B (110082772), OCRL (110084940); inositol polyphosphate 5-phosphatase INPP5E: INPP5E (110079694); synaptojanin: SYNJ1 (110080388), SYNJ2 (110087755).
- 1-Phosphatidyl-1D-myo-inositol 4-phosphate => 1-Phosphatidyl-1D-myo-inositol 3,4-bisphosphate. ATP + 1-Phosphatidyl-1D-myo-inositol 4-phosphate <=> ADP + 1-Phosphatidyl-1D-myo-inositol 3,4-bisphosphate (R05795, EC 2.7.1.154). Catalysed by phosphatidylinositol-4-phosphate 3-kinase: PIK3C2B, PIK3C2A.
- 1-Phosphatidyl-1D-myo-inositol 3,4-bisphosphate => 1-Phosphatidyl-1D-myo-inositol 3-phosphate. 1-Phosphatidyl-1D-myo-inositol 3,4-bisphosphate + H2O <=> 1-Phosphatidyl-1D-myo-inositol 3-phosphate + Orthophosphate (R07299, EC 3.1.3.66). Catalysed by inositol polyphosphate-4-phosphatase: INPP4B, INPP4A.
- 1-Phosphatidyl-1D-myo-inositol 3-phosphate => 1-Phosphatidyl-1D-myo-inositol 3,5-bisphosphate. ATP + 1-Phosphatidyl-1D-myo-inositol 3-phosphate <=> ADP + 1-Phosphatidyl-1D-myo-inositol 3,5-bisphosphate (R05802, EC 2.7.1.150). Catalysed by 1-phosphatidylinositol-3-phosphate 5-kinase: PIKFYVE (110072395).
- 1-Phosphatidyl-1D-myo-inositol 3,5-bisphosphate => 1-Phosphatidyl-1D-myo-inositol 5-phosphate. 1-Phosphatidyl-1D-myo-inositol 3,5-bisphosphate + H2O <=> 1-Phosphatidyl-1D-myo-inositol 5-phosphate + Orthophosphate (R10928, EC 3.1.3.95). Catalysed by myotubularin: MTM1; myotubularin-related protein 1/2: MTMR1 (110082978), MTMR2 (110087573); myotubularin-related protein 3/4: MTMR3 (110082863), MTMR4 (110084501); myotubularin-related protein 6/7/8: MTMR8 (110074314), MTMR7 (110077889), MTMR6 (110088645); myotubularin-related protein 14: MTMR14 (110079925).
- 1-Phosphatidyl-1D-myo-inositol 5-phosphate => 1-Phosphatidyl-D-myo-inositol 4,5-bisphosphate. ATP + 1-Phosphatidyl-1D-myo-inositol 5-phosphate <=> ADP + 1-Phosphatidyl-D-myo-inositol 4,5-bisphosphate (R05803, EC 2.7.1.149). Catalysed by 1-phosphatidylinositol-5-phosphate 4-kinase: PIP4K2C (110070749), PIP4K2A (110083324), PIP4K2B (110090747).
- 1-Phosphatidyl-D-myo-inositol 4,5-bisphosphate => Phosphatidylinositol-3,4,5-trisphosphate. ATP + 1-Phosphatidyl-D-myo-inositol 4,5-bisphosphate <=> ADP + Phosphatidylinositol-3,4,5-trisphosphate (R04545, EC 2.7.1.153). Catalysed by phosphatidylinositol-4,5-bisphosphate 3-kinase catalytic subunit alpha/beta/delta: PIK3CD (110073252), PIK3CB (110078719), PIK3CA (110081909), 110082359; phosphatidylinositol-4,5-bisphosphate 3-kinase catalytic subunit gamma: PIK3CG (110089784).
- Phosphatidylinositol-3,4,5-trisphosphate => 1-Phosphatidyl-1D-myo-inositol 3,4-bisphosphate. Phosphatidylinositol-3,4,5-trisphosphate + H2O <=> 1-Phosphatidyl-1D-myo-inositol 3,4-bisphosphate + Orthophosphate (R09827, EC 3.1.3.36, 3.1.3.86). Catalysed by inositol polyphosphate 5-phosphatase INPP5B/F: INPP5B, OCRL; phosphatidylinositol-3,4,5-trisphosphate 5-phosphatase 1: INPP5D (110075830); phosphatidylinositol-3,4,5-trisphosphate 5-phosphatase 2: INPPL1 (110078090); inositol polyphosphate 5-phosphatase INPP5E: INPP5E; synaptojanin: SYNJ1, SYNJ2.
- 1-Phosphatidyl-1D-myo-inositol 3,5-bisphosphate => 1-Phosphatidyl-1D-myo-inositol 3-phosphate. 1-Phosphatidyl-1D-myo-inositol 3,5-bisphosphate + H2O <=> 1-Phosphatidyl-1D-myo-inositol 3-phosphate + Orthophosphate (R12124, EC 3.1.3.-). Catalysed by phosphatidylinositol 3,5-bisphosphate 5-phosphatase: FIG4 (110083139).
- 1-Phosphatidyl-1D-myo-inositol 4-phosphate => 1-Phosphatidyl-D-myo-inositol. 1-Phosphatidyl-1D-myo-inositol 4-phosphate + H2O <=> 1-Phosphatidyl-D-myo-inositol + Orthophosphate (R11680, EC 3.1.3.-). Catalysed by phosphatidylinositol 4-phosphatase: SACM1L (110084875); phosphatidylinositol 4-phosphatase: INPP5F (110075331).
- D-myo-Inositol 1,4,5-trisphosphate => 1D-myo-Inositol 1,4-bisphosphate. D-myo-Inositol 1,4,5-trisphosphate + H2O <=> 1D-myo-Inositol 1,4-bisphosphate + Orthophosphate (R03394, EC 3.1.3.56). Catalysed by inositol polyphosphate 5-phosphatase INPP5A: INPP5A; inositol polyphosphate 5-phosphatase INPP5J/K: INPP5J, INPP5K.
- 1D-myo-Inositol 1,4-bisphosphate => myo-Inositol 4-phosphate. 1D-myo-Inositol 1,4-bisphosphate + H2O <=> myo-Inositol 4-phosphate + Orthophosphate (R03393, EC 3.1.3.57). Catalysed by inositol polyphosphate 1-phosphatase: INPP1.
- myo-Inositol 4-phosphate => myo-Inositol. myo-Inositol 4-phosphate + H2O <=> myo-Inositol + Orthophosphate (R01186, EC 3.1.3.25). Catalysed by myo-inositol-1(or 4)-monophosphatase: IMPA1, IMPA2.
- D-myo-Inositol 1,4,5-trisphosphate => 1D-myo-Inositol 1,4,5,6-tetrakisphosphate. ATP + D-myo-Inositol 1,4,5-trisphosphate <=> ADP + 1D-myo-Inositol 1,4,5,6-tetrakisphosphate (R05800, EC 2.7.1.151). Catalysed by inositol-polyphosphate multikinase: IPMK.
- 1D-myo-Inositol 1,4,5,6-tetrakisphosphate => 1D-myo-Inositol 1,3,4,5,6-pentakisphosphate. ATP + 1D-myo-Inositol 1,4,5,6-tetrakisphosphate <=> ADP + 1D-myo-Inositol 1,3,4,5,6-pentakisphosphate (R05801, EC 2.7.1.151). Catalysed by inositol-polyphosphate multikinase: IPMK.
- 1D-myo-Inositol 1,3,4,5-tetrakisphosphate => D-myo-Inositol 1,4,5-trisphosphate. 1D-myo-Inositol 1,3,4,5-tetrakisphosphate + H2O <=> D-myo-Inositol 1,4,5-trisphosphate + Orthophosphate (R03434, EC 3.1.3.62). Catalysed by multiple inositol-polyphosphate phosphatase / 2,3-bisphosphoglycerate 3-phosphatase: MINPP1 (110083113), 110083124.
- 1D-myo-Inositol 1,3,4-trisphosphate => 1D-myo-Inositol 1,3,4,5-tetrakisphosphate. ATP + 1D-myo-Inositol 1,3,4-trisphosphate <=> ADP + 1D-myo-Inositol 1,3,4,5-tetrakisphosphate (R03428, EC 2.7.1.159). Catalysed by inositol-1,3,4-trisphosphate 5/6-kinase / inositol-tetrakisphosphate 1-kinase: ITPK1.
- Phytic acid => 1-Diphosinositol pentakisphosphate. ATP + Phytic acid <=> ADP + 1-Diphosinositol pentakisphosphate (R05799, EC 2.7.4.24). Catalysed by inositol-hexakisphosphate/diphosphoinositol-pentakisphosphate 1-kinase: PPIP5K1 (110077303), PPIP5K2 (110079379).
- 1-Diphosinositol pentakisphosphate => 1D-myo-Inositol 1,5-bis(diphosphate) 2,3,4,6-tetrakisphosphate. ATP + 1-Diphosinositol pentakisphosphate <=> ADP + 1D-myo-Inositol 1,5-bis(diphosphate) 2,3,4,6-tetrakisphosphate (R10548, EC 2.7.4.21). Catalysed by inositol-hexakisphosphate 5-kinase: IP6K1 (110077080), IP6K3 (110081345), IP6K2 (110081405).
- Phytic acid => 5-PP-InsP5. ATP + Phytic acid <=> ADP + 5-PP-InsP5 (R09087, EC 2.7.4.21). Catalysed by inositol-hexakisphosphate 5-kinase: IP6K1, IP6K3, IP6K2.
- 5-PP-InsP5 => 1D-myo-Inositol 1,5-bis(diphosphate) 2,3,4,6-tetrakisphosphate. ATP + 5-PP-InsP5 <=> ADP + 1D-myo-Inositol 1,5-bis(diphosphate) 2,3,4,6-tetrakisphosphate (R08964, EC 2.7.4.24). Catalysed by inositol-hexakisphosphate/diphosphoinositol-pentakisphosphate 1-kinase: PPIP5K1, PPIP5K2.
- D-myo-Inositol 1,3-bisphosphate => Inositol 1-phosphate. D-myo-Inositol 1,3-bisphosphate + H2O <=> Inositol 1-phosphate + Orthophosphate (R03330, EC 3.1.3.64). Catalysed by myotubularin: MTM1.
- 1D-myo-Inositol 3,4,5,6-tetrakisphosphate <=> 1D-myo-Inositol 1,3,4,5,6-pentakisphosphate. ATP + 1D-myo-Inositol 3,4,5,6-tetrakisphosphate <=> ADP + 1D-myo-Inositol 1,3,4,5,6-pentakisphosphate (R03479, EC 2.7.1.134). Catalysed by inositol-1,3,4-trisphosphate 5/6-kinase / inositol-tetrakisphosphate 1-kinase: ITPK1.
- D-Glucose 6-phosphate <=> 1D-myo-Inositol 3-phosphate (R07324, EC 5.5.1.4). Catalysed by myo-inositol-1-phosphate synthase: ISYNA1 (110072587).

[Compounds on the reference map, across all species]
Acetyl-CoA; D-Glucose 6-phosphate; Glycerone phosphate; D-Glyceraldehyde 3-phosphate; myo-Inositol; D-Glucuronate; 3-Oxopropanoate; D-Tagaturonate; 1,2-Diacyl-sn-glycerol; 2,4,6/3,5-Pentahydroxycyclohexanone; Inositol 1-phosphate; 1-Phosphatidyl-D-myo-inositol; Phytic acid; 1D-myo-Inositol 1,4-bisphosphate; 1D-myo-Inositol 1,3,4-trisphosphate; D-myo-Inositol 1,4,5-trisphosphate; 1D-myo-Inositol 1,3,4,5-tetrakisphosphate; 1-Phosphatidyl-1D-myo-inositol 4-phosphate; 1D-myo-Inositol 1,3,4,5,6-pentakisphosphate; myo-Inositol 4-phosphate; D-Bornesitol; L-Bornesitol; 1D-myo-Inositol 3-phosphate; D-myo-Inositol 1,3-bisphosphate; D-myo-Inositol 3,4-bisphosphate; 3D-3,5/4-Trihydroxycyclohexane-1,2-dione; 1D-myo-Inositol 1,3,4,6-tetrakisphosphate; 1D-myo-Inositol 3,4,5,6-tetrakisphosphate; 1-Phosphatidyl-1D-myo-inositol 3-phosphate; D-myo-Inositol 1,2,4,5,6-pentakisphosphate; Inositol 1,2,3,5,6-pentakisphosphate; 1-Phosphatidyl-D-myo-inositol 4,5-bisphosphate; Phosphatidylinositol-3,4,5-trisphosphate; scyllo-Inositol; 2-Deoxy-5-keto-D-gluconic acid; 2-Deoxy-5-keto-D-gluconic acid 6-phosphate; 1-Diphosinositol pentakisphosphate; 5-PP-InsP5; 1-Phosphatidyl-1D-myo-inositol 3,4-bisphosphate; 1D-myo-Inositol 1,4,5,6-tetrakisphosphate; 1-Phosphatidyl-1D-myo-inositol 3,5-bisphosphate; 1-Phosphatidyl-1D-myo-inositol 5-phosphate; 5-Deoxy-D-glucuronate; CDP-1L-myo-inositol; Bis(1L-myo-inositol)-3,1'-phosphate 1-phosphate; 1D-chiro-Inositol; 1-Keto-D-chiro-inositol; 1D-myo-Inositol 1,5-bis(diphosphate) 2,3,4,6-tetrakisphosphate; 3-Dehydro-scyllo-inosose; 5-Dehydro-L-gluconate

[Modules complete in this genome]
- Inositol phosphate metabolism, PI=> PIP2 => Ins(1,4,5)P3 => Ins(1,3,4,5)P4 (M00130)
- Inositol phosphate metabolism, Ins(1,3,4,5)P4 => Ins(1,3,4)P3 => myo-inositol (M00131)
- Inositol phosphate metabolism, Ins(1,3,4)P3 => phytate (M00132)

[Related pathways]
- Glycolysis / Gluconeogenesis; Citrate cycle (TCA cycle); Pentose and glucuronate interconversions; Glycerophospholipid metabolism
